Selenocompound metabolism - Sphingomonas xanthus
KEGG pathway sxa00450
Organism: Sphingomonas xanthus (Prokaryotes > Bacteria > Alphaproteobacteria > Sphingomonas)
The steps and any description are KEGG's general ones. This genome's genes are matched to them by orthology.
Class: Metabolism > Metabolism of other amino acids

## Reactions
L-Selenocysteine => L-Alanine + Hydrogen selenide. L-Selenocysteine + Reduced acceptor <=> Hydrogen selenide + L-Alanine + Acceptor (R03599, EC 4.4.1.16). Catalysed by cysteine desulfurase / selenocysteine lyase: FMM02_05320.
Selenate => Adenylyl selenate. ATP + Selenate <=> Diphosphate + Adenylyl selenate (R04929, EC 2.7.7.4). Catalysed by bifunctional enzyme CysN/CysC: cysN (FMM02_05635); sulfate adenylyltransferase subunit 2: cysD (FMM02_05640).
L-Selenocystathionine => Selenohomocysteine. L-Selenocystathionine + H2O <=> Selenohomocysteine + Ammonia + Pyruvate (R04941, EC 4.4.1.13). Catalysed by cysteine-S-conjugate beta-lyase: FMM02_00155.
Selenohomocysteine => L-Selenomethionine. Selenohomocysteine + 5-Methyltetrahydropteroyltri-L-glutamate <=> L-Selenomethionine + Tetrahydropteroyltri-L-glutamate (R09365, EC 2.1.1.13). Catalysed by 5-methyltetrahydrofolate--homocysteine methyltransferase: metH (FMM02_03540), FMM02_03545.
L-Selenomethionine => Methaneselenol. L-Selenomethionine + H2O <=> Methaneselenol + Ammonia + 2-Oxobutanoate (R04770, EC 4.4.1.11). Catalysed by methionine-gamma-lyase: FMM02_07240.
L-Selenomethionine => Selenomethionyl-tRNA(Met). ATP + L-Selenomethionine + tRNA(Met) <=> AMP + Diphosphate + Selenomethionyl-tRNA(Met) (R04773, EC 6.1.1.10). Catalysed by methionyl-tRNA synthetase: FMM02_00695.
Selenite => Hydrogen selenide. Hydrogen selenide + 3 NADP+ + 3 H2O <=> Selenite + 3 NADPH + 5 H+ (R03596, EC 1.8.1.9). Catalysed by thioredoxin reductase (NADPH): FMM02_01520, trxB (FMM02_10440).
Methylselenic acid => Methaneselenol. 2 NADPH + 2 H+ + Methylselenic acid <=> 2 NADP+ + 2 H2O + Methaneselenol (R09372, EC 1.8.1.9). Catalysed by thioredoxin reductase (NADPH): FMM02_01520, trxB.
